L-histidine biosynthesis in Gordonia insulae

Class: Amino-acid biosynthesis. Proteins placed by automatic annotation (unreviewed entries).

Sub-pathway: L-histidine from 5-phospho-alpha-D-ribose 1-diphosphate
Step 1 of 9: ATP phosphoribosyltransferase (EC 2.4.2.17). Genes: hisG (D7316_00994, A0A3G8JIW0)
  1-(5-phospho-beta-D-ribosyl)-ATP + diphosphate = 5-phospho-alpha-D-ribose 1-diphosphate + ATP [RHEA:18473]
Step 2 of 9: phosphoribosyl-ATP diphosphatase (EC 3.6.1.31). Genes: hisE (D7316_00993, A0A3G8JHN8)
  1-(5-phospho-beta-D-ribosyl)-ATP + H2O = 1-(5-phospho-beta-D-ribosyl)-5'-AMP + diphosphate + H(+) [RHEA:22828]
Step 3 of 9: phosphoribosyl-AMP cyclohydrolase (EC 3.5.4.19); phosphoribosyl-ATP diphosphatase (EC 3.6.1.31). Genes: hisI (D7316_00337, A0A3G8JFR9)
  1-(5-phospho-beta-D-ribosyl)-5'-AMP + H2O = 1-(5-phospho-beta-D-ribosyl)-5-[(5-phospho-beta-D-ribosylamino)methylideneamino]imidazole-4-carboxamide [RHEA:20049]
  1-(5-phospho-beta-D-ribosyl)-ATP + H2O = 1-(5-phospho-beta-D-ribosyl)-5'-AMP + diphosphate + H(+) [RHEA:22828]
Step 4 of 9: 1-(5-phosphoribosyl)-5-[(5-phosphoribosylamino)methylideneamino]imidazole-4-carboxamide isomerase (EC 5.3.1.16). Genes: priA_1 (D7316_00334, A0A3G8JGN1)
  1-(5-phospho-beta-D-ribosyl)-5-[(5-phospho-beta-D-ribosylamino)methylideneamino]imidazole-4-carboxamide = 5-[(5-phospho-1-deoxy-D-ribulos-1-ylimino)methylamino]-1-(5-phospho-beta-D-ribosyl)imidazole-4-carboxamide [RHEA:15469]
Step 5 of 9: imidazole glycerol-phosphate synthase (EC 4.3.2.10). Genes: hisF (D7316_00336, A0A3G8JFA9)
  5-[(5-phospho-1-deoxy-D-ribulos-1-ylimino)methylamino]-1-(5-phospho-beta-D-ribosyl)imidazole-4-carboxamide + L-glutamine = D-erythro-1-(imidazol-4-yl)glycerol 3-phosphate + 5-amino-1-(5-phospho-beta-D-ribosyl)imidazole-4-carboxamide + L-glutamate + H(+) [RHEA:24793]
Step 5 of 9: imidazole glycerol-phosphate synthase (EC 4.3.2.10); glutaminase (EC 3.5.1.2). Genes: hisH (D7316_00332, A0A3G8JFH0)
  5-[(5-phospho-1-deoxy-D-ribulos-1-ylimino)methylamino]-1-(5-phospho-beta-D-ribosyl)imidazole-4-carboxamide + L-glutamine = D-erythro-1-(imidazol-4-yl)glycerol 3-phosphate + 5-amino-1-(5-phospho-beta-D-ribosyl)imidazole-4-carboxamide + L-glutamate + H(+) [RHEA:24793]
  L-glutamine + H2O = L-glutamate + NH4(+) [RHEA:15889]
Step 6 of 9: imidazoleglycerol-phosphate dehydratase (EC 4.2.1.19). Genes: hisB (D7316_00331, A0A3G8JGW1)
  D-erythro-1-(imidazol-4-yl)glycerol 3-phosphate = 3-(imidazol-4-yl)-2-oxopropyl phosphate + H2O [RHEA:11040]
Step 7 of 9: histidinol-phosphate transaminase (EC 2.6.1.9). Genes: hisC (D7316_00330, A0A3G8JF18)
  L-histidinol phosphate + 2-oxoglutarate = 3-(imidazol-4-yl)-2-oxopropyl phosphate + L-glutamate [RHEA:23744]
Step 9 of 9: histidinol dehydrogenase (EC 1.1.1.23). Genes: hisD (D7316_00329, A0A3G8JHN4)
  L-histidinol + 2 NAD(+) + H2O = L-histidine + 2 NADH + 3 H(+) [RHEA:20641]
